S-methyl-5'-thioadenosine degradation I

Organism: Zea mays NC358
Source: MaizeGDB_E2P2_NC358 E2P2 pathway table (computationally predicted pathway/genome database)

Identifier: PWY-6754
Pathway class: S-methyl-5'-thioadenosine Degradation
Part of: L-methionine salvage cycle II (plants)
Linked pathways: S-methyl-5'-thioadenosine -> spermine biosynthesis -> spermidine biosynthesis I
Evidence in the reference record: experimental
References: PMID 15557090

Summary (from the reference record of this pathway):
General Background S-methyl-5'-thioadenosine (MTA) is a side product in the biosynthesis of several important compounds. An important case is polyamine synthesis, where L-methionine is consumed through the utilization of S-adenosyl-L-methionine (SAM) in a reaction that releases MTA (see the pathway superpathway of polyamine biosynthesis II). MTA is a strong inhibitor of polyamine biosynthesis and transmethylation reactions, and its concentration needs to be tightly regulated. Another example is found in the pathogen Pseudomonas aeruginosa, where MTA is a by product in the synthesis of the autoinducer compounds PAI-1 and PAI-2 (see autoinducer AI-1 biosynthesis). To ensure that the pathways that produce MTA as a byproduct are not blocked, the organism must remove this compound. The most common way of achieving it is through the methionine salvage pathway, in which MTA is recycled through a series of reactions back to AMP and L-methionine. While the methionine salvage pathway is widely conserved, its initial steps, converting MTA to S-methyl-5-thio-α-D-ribose 1-phosphate, differ among microorganisms and plants (such as the bacteria Klebsiella pneumoniae [PMID 8694776] and Bacillus subtilis [PMID 12022921]), protozoans (such as Giardia intestinalis and Plasmodium falciparum [PMID 2854458]) and mammalian cells. The different routes employed by these organisms are described in the different pathways under S-methyl-5'-thioadenosine Degradation. About This Pathway This pathway is found mostly in bacteria and plants. In it MTA is degraded to S-methyl-5-thio-α-D-ribose 1-phosphate (MTRP) in two steps; MTA is initially cleaved to adenine and S-methyl-5-thio-D-ribose (MTR) by 5'-methylthioadenosine nucleosidase, followed by phosphorylation of MTR to MTRP by 5'-methylthioribose kinase.

Reactions in order:
1. S-methyl-5'-thioadenosine + H2O => 5-(methylsulfanyl)-D-ribose + adenine (EC 3.2.2.9, 3.2.2.16; METHYLTHIOADENOSINE-NUCLEOSIDASE-RXN)
   enzyme: adenosylhomocysteine nucleosidase, encoded by Zm00037ab036610, Zm00037ab119170, Zm00037ab176160, Zm00037ab383220
2. ATP + 5-(methylsulfanyl)-D-ribose => H+ + ADP + S-methyl-5-thio-α-D-ribose 1-phosphate (EC 2.7.1.100; 5-METHYLTHIORIBOSE-KINASE-RXN)
   enzyme: S-methyl-5-thioribose kinase, encoded by Zm00037ab438360

Genes (5): Zm00037ab036610, Zm00037ab119170, Zm00037ab176160, Zm00037ab383220, Zm00037ab438360
